A KEGG organism pathway
Organism: Mucilaginibacter mali (Prokaryotes > Bacteria > Bacteroidota > Mucilaginibacter)
Projected from a reference pathway through KEGG orthologs, so not all of it need apply to this organism.

Reactions:
* Succinate semialdehyde => Succinate. Succinate semialdehyde + NAD+ + H2O <=> Succinate + NADH + H+ (R00713, EC 1.2.1.16). Catalysed by succinate-semialdehyde dehydrogenase / glutarate-semialdehyde dehydrogenase: HQ865_23685.
* Succinate semialdehyde => Succinate. Succinate semialdehyde + NADP+ + H2O <=> Succinate + NADPH + H+ (R00714, EC 1.2.1.16, 1.2.1.79). Catalysed by succinate-semialdehyde dehydrogenase / glutarate-semialdehyde dehydrogenase: HQ865_23685.
* L-Glutamate <=> Ammonia + 2-Oxoglutarate. L-Glutamate + NAD+ + H2O <=> 2-Oxoglutarate + Ammonia + NADH + H+ (R00243, EC 1.4.1.3). Catalysed by glutamate dehydrogenase (NAD(P)+): HQ865_07455.
* L-Glutamate <=> Ammonia + 2-Oxoglutarate. L-Glutamate + NADP+ + H2O <=> 2-Oxoglutarate + Ammonia + NADPH + H+ (R00248, EC 1.4.1.13, 1.4.1.3). Catalysed by glutamate dehydrogenase (NAD(P)+): HQ865_07455; glutamate synthase (NADPH) large chain: gltB (HQ865_07760); glutamate synthase (NADPH) small chain: HQ865_07765.
* L-Glutamine + 2-Oxoglutarate => L-Glutamate. 2 L-Glutamate + NADP+ <=> L-Glutamine + 2-Oxoglutarate + NADPH + H+ (R00114, EC 1.4.1.13). Catalysed by glutamate synthase (NADPH) large chain: gltB; glutamate synthase (NADPH) small chain: HQ865_07765.
* L-Glutamate => L-Glutamine. ATP + L-Glutamate + Ammonia <=> ADP + Orthophosphate + L-Glutamine (R00253, EC 6.3.1.2). Catalysed by glutamine synthetase: HQ865_07355, HQ865_07375, HQ865_10735.
* L-Glutamine => Ammonia + L-Glutamate. L-Glutamine + H2O <=> L-Glutamate + Ammonia (R00256, EC 3.5.1.2, 6.3.5.5). Catalysed by carbamoyl-phosphate synthase large subunit: HQ865_08465, carB (HQ865_19280); carbamoyl-phosphate synthase small subunit: carA (HQ865_17855); phosphoribosylformylglycinamidine synthase subunit PurQ / glutaminase: purQ (HQ865_00235).
* L-Glutamine => Carbamoyl phosphate. 2 ATP + L-Glutamine + HCO3- + H2O <=> 2 ADP + Orthophosphate + L-Glutamate + Carbamoyl phosphate (R00575, EC 6.3.5.5). Catalysed by carbamoyl-phosphate synthase large subunit: HQ865_08465, carB; carbamoyl-phosphate synthase small subunit: carA.
* 2-Oxoglutaramate => 2-Oxoglutarate. 2-Oxoglutaramate + H2O <=> 2-Oxoglutarate + Ammonia (R00269, EC 3.5.1.3). Catalysed by omega-amidase: HQ865_16285.
* L-Glutamine => D-Glucosamine 6-phosphate. L-Glutamine + D-Fructose 6-phosphate <=> L-Glutamate + D-Glucosamine 6-phosphate (R00768, EC 2.6.1.16). Catalysed by glutamine---fructose-6-phosphate transaminase (isomerizing): glmS (HQ865_19240).
* L-Glutamine => 5-Phosphoribosylamine. 5-Phosphoribosylamine + Diphosphate + L-Glutamate <=> L-Glutamine + 5-Phospho-alpha-D-ribose 1-diphosphate + H2O (R01072, EC 2.4.2.14). Catalysed by amidophosphoribosyltransferase: HQ865_04930.
* (S)-1-Pyrroline-5-carboxylate <=> L-Glutamate. (S)-1-Pyrroline-5-carboxylate + NAD+ + 2 H2O <=> L-Glutamate + NADH + H+ (R00707, EC 1.2.1.88). Catalysed by 1-pyrroline-5-carboxylate dehydrogenase: pruA (HQ865_04525).
* (S)-1-Pyrroline-5-carboxylate <=> L-Glutamate. (S)-1-Pyrroline-5-carboxylate + NADP+ + 2 H2O <=> L-Glutamate + NADPH + H+ (R00708, EC 1.2.1.88). Catalysed by 1-pyrroline-5-carboxylate dehydrogenase: pruA.
* Pyruvate => L-Alanine. L-Alanine + NAD+ + H2O <=> Pyruvate + Ammonia + NADH + H+ (R00396, EC 1.4.1.1). Catalysed by alanine dehydrogenase: HQ865_18900.
* 2-Oxosuccinamate => Oxaloacetate. 2-Oxosuccinamate + H2O <=> Oxaloacetate + Ammonia (R00348, EC 3.5.1.3). Catalysed by omega-amidase: HQ865_16285.
* L-Aspartate <=> Oxaloacetate. L-Aspartate + 2-Oxoglutarate <=> Oxaloacetate + L-Glutamate (R00355, EC 2.6.1.1). Catalysed by aspartate aminotransferase: HQ865_04740, HQ865_10770, HQ865_16410.
* L-Aspartate => Oxaloacetate. L-Aspartate + H2O + Oxygen <=> Oxaloacetate + Ammonia + Hydrogen peroxide (R00357, EC 1.4.3.16). Catalysed by L-aspartate oxidase: nadB (HQ865_21660).
* L-Asparagine => L-Aspartate. L-Asparagine + H2O <=> L-Aspartate + Ammonia (R00485, EC 3.5.1.1). Catalysed by L-asparaginase: HQ865_16960.
* L-Aspartate <=> D-Aspartate (R00491, EC 5.1.1.13). Catalysed by aspartate racemase: HQ865_08685.
* L-Aspartate <=> L-Asparagine. ATP + L-Aspartate + L-Glutamine + H2O <=> AMP + Diphosphate + L-Asparagine + L-Glutamate (R00578, EC 6.3.5.4). Catalysed by asparagine synthase (glutamine-hydrolysing): asnB (HQ865_11895).
* L-Aspartate => N6-(1,2-Dicarboxyethyl)-AMP. GTP + IMP + L-Aspartate <=> GDP + Orthophosphate + N6-(1,2-Dicarboxyethyl)-AMP (R01135, EC 6.3.4.4). Catalysed by adenylosuccinate synthase: HQ865_06140.
* N6-(1,2-Dicarboxyethyl)-AMP => Fumarate. N6-(1,2-Dicarboxyethyl)-AMP <=> Fumarate + AMP (R01083, EC 4.3.2.2). Catalysed by adenylosuccinate lyase: purB (HQ865_05205).
* L-Aspartate => N-Carbamoyl-L-aspartate. Carbamoyl phosphate + L-Aspartate <=> Orthophosphate + N-Carbamoyl-L-aspartate (R01397, EC 2.1.3.2). Catalysed by aspartate carbamoyltransferase catalytic subunit: HQ865_16810.
* L-Aspartate => N-(L-Arginino)succinate. ATP + L-Citrulline + L-Aspartate <=> AMP + Diphosphate + N-(L-Arginino)succinate (R01954, EC 6.3.4.5). Catalysed by argininosuccinate synthase: argG (HQ865_02690).
* N-(L-Arginino)succinate => Fumarate. N-(L-Arginino)succinate <=> Fumarate + L-Arginine (R01086, EC 4.3.2.1). Catalysed by argininosuccinate lyase: argH (HQ865_06565).

Name of this pathway: Alanine, aspartate and glutamate metabolism - Mucilaginibacter mali
KEGG pathway mmab00250
Class: Metabolism > Amino acid metabolism
